Corynebacterium-Pseudopelargi (paromita98/RECONSTRUCTION-OF-GENOME-SCALE-METABOLIC-MODEL): L-threonine degradation V
Organism: Corynebacterium pseudopelargi
5 reactions and 2 genes.

reaction | equation | compartment | EC | gene rule | PMID
rxn00165_c0: L-serine ammonia-lyase | L-Serine -> Pyruvate + NH3 | cytosol | 4.3.1.19, 4.2.1.16 | - | -
rxn00737_c0: L-threonine ammonia-lyase (2-oxobutanoate-forming) | L-Threonine -> NH3 + 2-Oxobutyrate | cytosol | 4.3.1.19, 4.2.1.16 | NZ_CP033898_1_841936_843168 | -
rxn00899_c0: 3-methyl-2-oxobutanoate:NAD+ oxidoreductase (CoA-mehtylpropanoylating) | NAD + CoA + 3-Methyl-2-oxobutanoate -> CO2 + NADH + Isobutyryl-CoA | cytosol | 1.2.1.25 | NZ_CP033898_1_771446_770103 | -
rxn01207_c0: 4-methyl-2-oxopentanoate:NAD+ oxidoreductase (CoA-mehtylpropanoylating) | NAD + CoA + 4MOP -> CO2 + NADH + Isovaleryl-CoA | cytosol | 1.2.1.25 | NZ_CP033898_1_771446_770103 | -
rxn02269_c0: (S)-3-methyl-2-oxopentanoate:NAD+ 2-oxidoreductase (CoA-methylbutanoylating) | NAD + CoA + 3MOP -> CO2 + NADH + 2-Methylbutyryl-CoA | cytosol | 1.2.1.25 | NZ_CP033898_1_771446_770103 | -

Genes: NZ_CP033898_1_841936_843168, NZ_CP033898_1_771446_770103